L-isoleucine biosynthesis in Sphingobacterium athyrii

Class: Amino-acid biosynthesis. Proteins placed by automatic annotation (unreviewed entries).

Sub-pathway: 2-oxobutanoate from L-threonine
Step 1 of 1: threonine ammonia-lyase (EC 4.3.1.19). Genes: ilvA (DCO56_16555, A0A363NRZ1)
  L-threonine = 2-oxobutanoate + NH4(+) [RHEA:22108]

Sub-pathway: L-isoleucine from 2-oxobutanoate
Step 1 of 4: acetolactate synthase (EC 2.2.1.6). Genes: ilvB (DCO56_16600, A0A363NRT2), ilvN (DCO56_16595, A0A363NSB0)
  2 pyruvate + H(+) = (2S)-2-acetolactate + CO2 [RHEA:25249]
Step 2 of 4: ketol-acid reductoisomerase (NADP(+)) (EC 1.1.1.86); ketol-acid reductoisomerase [NAD(P)(+)] (EC 1.1.1.383). Genes: ilvC (DCO56_16585, A0A363NRX6)
  (2R)-2,3-dihydroxy-3-methylbutanoate + NADP(+) = (2S)-2-acetolactate + NADPH + H(+) [RHEA:22068]
  (2R,3R)-2,3-dihydroxy-3-methylpentanoate + NADP(+) = (S)-2-ethyl-2-hydroxy-3-oxobutanoate + NADPH + H(+) [RHEA:13493]
Step 3 of 4: dihydroxy-acid dehydratase (EC 4.2.1.9). Genes: ilvD (DCO56_16605, A0A363NS01)
  (2R)-2,3-dihydroxy-3-methylbutanoate = 3-methyl-2-oxobutanoate + H2O [RHEA:24809]
  (2R,3R)-2,3-dihydroxy-3-methylpentanoate = (S)-3-methyl-2-oxopentanoate + H2O [RHEA:27694]
Step 4 of 4: branched-chain-amino-acid transaminase (EC 2.6.1.42). Genes: ilvE (DCO56_16610, A0A363NT04)
  L-leucine + 2-oxoglutarate = 4-methyl-2-oxopentanoate + L-glutamate [RHEA:18321]
  L-isoleucine + 2-oxoglutarate = (S)-3-methyl-2-oxopentanoate + L-glutamate [RHEA:24801]
  L-valine + 2-oxoglutarate = 3-methyl-2-oxobutanoate + L-glutamate [RHEA:24813]
Step 4 of 4: branched-chain-amino-acid transaminase (EC 2.6.1.42). Genes: DCO56_17425 (A0A363NSF7)
  L-valine + 2-oxoglutarate = 3-methyl-2-oxobutanoate + L-glutamate [RHEA:24813]
  L-isoleucine + 2-oxoglutarate = (S)-3-methyl-2-oxopentanoate + L-glutamate [RHEA:24801]
  L-leucine + 2-oxoglutarate = 4-methyl-2-oxopentanoate + L-glutamate [RHEA:18321]
